Organism: Aspergillus turcosus. Proteins placed by automatic annotation (unreviewed entries).

Member: glutamate synthase (NADH) (EC 1.4.1.14). Genes: GLT1 (CFD26_100276, A0A3R7F0R8)
  2 L-glutamate + NAD(+) = L-glutamine + 2-oxoglutarate + NADH + H(+) [RHEA:13753]

Pathway: nitrogen metabolism (energy metabolism) in Aspergillus turcosus.
